Organism: Triticum aestivum
Source: MapMan bin assignment (PLAZA 5.0)

Genes assigned to this bin (9):
LOC123091765, LOC123131273, LOC123165152, LOC123149003, LOC123156779, LOC123088235, LOC123164974, LOC123150290, LOC123168676

MapMan bin: Cytoskeleton organisation > actin and tubulin folding > CCT chaperonin folding complex > subunit alpha (CCT1)
Identifier: 20.3.1.1
Parent bin: Cytoskeleton organisation > actin and tubulin folding > CCT chaperonin folding complex
